Glycerolipid metabolism - Mogibacterium neglectum
KEGG pathway mnl00561
Organism: Mogibacterium neglectum (Prokaryotes > Bacteria > Clostridia > Mogibacterium)
Derived from the reference map by orthology, which does not show that the pathway is active here.
Only part of this genome's gene assignments is listed here.
Class: Metabolism > Lipid metabolism

[Reactions]
  Glycerol => sn-Glycerol 3-phosphate. ATP + Glycerol <=> ADP + sn-Glycerol 3-phosphate (R00847, EC 2.7.1.30). Catalysed by glycerol kinase: glpK (QU661_06025).
  Acyl-[acyl-carrier protein] => Acyl phosphate. Acyl-[acyl-carrier protein] + Orthophosphate <=> Acyl phosphate + Acyl-carrier protein (R12240, EC 2.3.1.274). Catalysed by phosphate acyltransferase: plsX (QU661_04745).
